Photosynthesis > photophosphorylation > photosystem I > PS-I complex
Beta vulgaris subsp. vulgaris, MapMan bin assignment (MapMan store resource 534)

Identifier: 1.1.4.2
Parent bin: Photosynthesis > photophosphorylation > photosystem I
Child terms with annotated genes: Photosynthesis > photophosphorylation > photosystem I > PS-I complex > apoprotein component PsaA (1); Photosynthesis > photophosphorylation > photosystem I > PS-I complex > component PsaJ (2); Photosynthesis > photophosphorylation > photosystem I > PS-I complex > component PsaK (1); Photosynthesis > photophosphorylation > photosystem I > PS-I complex > component PsaL (1); Photosynthesis > photophosphorylation > photosystem I > PS-I complex > component PsaN (1); Photosynthesis > photophosphorylation > photosystem I > PS-I complex > component PsaO (2); Photosynthesis > photophosphorylation > photosystem I > PS-I complex > apoprotein component PsaB (1); Photosynthesis > photophosphorylation > photosystem I > PS-I complex > component PsaC (2); Photosynthesis > photophosphorylation > photosystem I > PS-I complex > component PsaD (1); Photosynthesis > photophosphorylation > photosystem I > PS-I complex > component PsaE (1); Photosynthesis > photophosphorylation > photosystem I > PS-I complex > component PsaF (1); Photosynthesis > photophosphorylation > photosystem I > PS-I complex > component PsaG (1); Photosynthesis > photophosphorylation > photosystem I > PS-I complex > component PsaH (1); Photosynthesis > photophosphorylation > photosystem I > PS-I complex > component PsaI (2)

Photosynthesis > photophosphorylation > photosystem I > PS-I complex > apoprotein component PsaA (1):
alg63289.1

Photosynthesis > photophosphorylation > photosystem I > PS-I complex > component PsaJ (2):
alg63308.1 bv_019610_hjud

Photosynthesis > photophosphorylation > photosystem I > PS-I complex > component PsaK (1):
bv7_176760_ahon

Photosynthesis > photophosphorylation > photosystem I > PS-I complex > component PsaL (1):
- bv4_075220_usks

Photosynthesis > photophosphorylation > photosystem I > PS-I complex > component PsaN (1):
bv6_132600_isrd

Photosynthesis > photophosphorylation > photosystem I > PS-I complex > component PsaO (2):
- bv4_096780_know
- bv4_087000_zjqt

Photosynthesis > photophosphorylation > photosystem I > PS-I complex > apoprotein component PsaB (1):
alg63288.1

Photosynthesis > photophosphorylation > photosystem I > PS-I complex > component PsaC (2):
- alg63338.1
- bv7_168100_tunx

Photosynthesis > photophosphorylation > photosystem I > PS-I complex > component PsaD (1):
bv6_139980_qgth

Photosynthesis > photophosphorylation > photosystem I > PS-I complex > component PsaE (1):
bv7_166490_qiwa

Photosynthesis > photophosphorylation > photosystem I > PS-I complex > component PsaF (1):
bv9_214300_nfsx

Photosynthesis > photophosphorylation > photosystem I > PS-I complex > component PsaG (1):
bv3_065490_nptx

Photosynthesis > photophosphorylation > photosystem I > PS-I complex > component PsaH (1):
bv9_221000_fyok

Photosynthesis > photophosphorylation > photosystem I > PS-I complex > component PsaI (2):
alg63298.1, bv7_180290_huja
